L-phenylalanine degradation in Cloacibacterium normanense

Class: Amino-acid degradation. Proteins placed by automatic annotation (unreviewed entries).

Other members. Genes: fahA (BHF72_1489, A0A1E5UGL7)
